Iron-sulfur cluster biosynthesis in Azoarcus olearius

Class: Cofactor biosynthesis. Proteins placed by automatic annotation (unreviewed entries).

Member: cysteine desulfurase (EC 2.8.1.7). Genes: iscS1 (azo2016, A1K728)
  (sulfur carrier)-H + L-cysteine = (sulfur carrier)-SH + L-alanine [RHEA:43892]
